Lipoprotein biosynthesis (signal peptide cleavage) in Salinibacillus xinjiangensis

Class: Protein modification. Proteins placed by automatic annotation (unreviewed entries).

Other members. Genes: lspA (GH754_03905, A0A6G1X3E7)
